MapMan bin: Protein modification (part 2 of 2)
Species: Calamus simplicifolius
Database: MapMan bin assignment (PLAZA 5.0)
Identifier: 18
Child terms with annotated genes: Protein modification > glycosylation (123); Protein modification > methylation (6); Protein modification > targeting peptide maturation (58); Protein modification > cysteine disulfide formation (23); Protein modification > protein folding (58); Protein modification > acetylation (20); Protein modification > lipidation (37); Protein modification > phosphorylation (1202); Protein modification > ADP-ribosylation (6); Protein modification > tyrosine sulfation (1); Protein modification > S-nitrosylation (2); Protein modification > S-glutathionylation (22); Protein modification > hydroxylation (15)

Protein modification > phosphorylation, continued:
CALSI_Maker00013946, CALSI_Maker00029515, CALSI_Maker00004540, CALSI_Maker00007802, CALSI_Maker00042917, CALSI_Maker00001762, CALSI_Maker00036321, CALSI_Maker00039236, CALSI_Maker00047381, CALSI_Maker00022361, CALSI_Maker00036278, CALSI_Maker00023582, CALSI_Maker00020808, CALSI_Maker00034638, CALSI_Maker00036957, CALSI_Maker00029603, CALSI_Maker00015926, CALSI_Maker00033540, CALSI_Maker00026868, CALSI_Maker00028173, CALSI_Maker00041140, CALSI_Maker00005204, CALSI_Maker00031971, CALSI_Maker00044296, CALSI_Maker00023809,
CALSI_Maker00000428, CALSI_Maker00039523, CALSI_Maker00032824, CALSI_Maker00023228, CALSI_Maker00027723, CALSI_Maker00005494, CALSI_Maker00041419, CALSI_Maker00022174, CALSI_Maker00022829, CALSI_Maker00046384, CALSI_Maker00043747, CALSI_Maker00042763, CALSI_Maker00012238, CALSI_Maker00014095, CALSI_Maker00041335, CALSI_Maker00040895, CALSI_Maker00023493, CALSI_Maker00039053, CALSI_Maker00044425, CALSI_Maker00017616, CALSI_Maker00030676, CALSI_Maker00012457, CALSI_Maker00016555, CALSI_Maker00008387, CALSI_Maker00033120,
CALSI_Maker00018972, CALSI_Maker00041891, CALSI_Maker00038070, CALSI_Maker00001175, CALSI_Maker00016571, CALSI_Maker00031192, CALSI_Maker00036035, CALSI_Maker00017630, CALSI_Maker00018173, CALSI_Maker00024347, CALSI_Maker00001432, CALSI_Maker00004254, CALSI_Maker00015490, CALSI_Maker00000032, CALSI_Maker00037597, CALSI_Maker00006913, CALSI_Maker00050348, CALSI_Maker00037687, CALSI_Maker00049139, CALSI_Maker00049725, CALSI_Maker00008993, CALSI_Maker00004421, CALSI_Maker00001205, CALSI_Maker00044245, CALSI_Maker00024397,
CALSI_Maker00019982, CALSI_Maker00038365, CALSI_Maker00024120, CALSI_Maker00042473, CALSI_Maker00040943, CALSI_Maker00029492, CALSI_Maker00032296, CALSI_Maker00027760, CALSI_Maker00036273, CALSI_Maker00044380, CALSI_Maker00005849, CALSI_Maker00003043, CALSI_Maker00004931, CALSI_Maker00024504, CALSI_Maker00020258, CALSI_Maker00002528, CALSI_Maker00029282, CALSI_Maker00037268, CALSI_Maker00021650, CALSI_Maker00027009, CALSI_Maker00011517, CALSI_Maker00021252, CALSI_Maker00006752, CALSI_Maker00012392, CALSI_Maker00019211,
CALSI_Maker00038898, CALSI_Maker00034163, CALSI_Maker00018965, CALSI_Maker00005827, CALSI_Maker00042632, CALSI_Maker00003586, CALSI_Maker00000236, CALSI_Maker00019555, CALSI_Maker00020773, CALSI_Maker00004379, CALSI_Maker00040765, CALSI_Maker00032437, CALSI_Maker00039538, CALSI_Maker00005006, CALSI_Maker00004974, CALSI_Maker00014835, CALSI_Maker00043317, CALSI_Maker00045613, CALSI_Maker00023884, CALSI_Maker00042313, CALSI_Maker00024590, CALSI_Maker00038991, CALSI_Maker00007177, CALSI_Maker00037174, CALSI_Maker00019993,
CALSI_Maker00023294, CALSI_Maker00026165, CALSI_Maker00039834, CALSI_Maker00042633, CALSI_Maker00004416, CALSI_Maker00050436, CALSI_Maker00048678, CALSI_Maker00049404, CALSI_Maker00023210, CALSI_Maker00006993, CALSI_Maker00027842, CALSI_Maker00005077, CALSI_Maker00007160, CALSI_Maker00002193, CALSI_Maker00001963, CALSI_Maker00008787, CALSI_Maker00047827, CALSI_Maker00045519, CALSI_Maker00033976, CALSI_Maker00013938, CALSI_Maker00026686, CALSI_Maker00022454, CALSI_Maker00047339, CALSI_Maker00008448, CALSI_Maker00029230,
CALSI_Maker00049538, CALSI_Maker00043314, CALSI_Maker00039250, CALSI_Maker00050592, CALSI_Maker00031370, CALSI_Maker00048424, CALSI_Maker00012677, CALSI_Maker00003661, CALSI_Maker00012741, CALSI_Maker00007105, CALSI_Maker00044117, CALSI_Maker00037924, CALSI_Maker00034771, CALSI_Maker00010505, CALSI_Maker00020245, CALSI_Maker00036383, CALSI_Maker00000128, CALSI_Maker00025124, CALSI_Maker00026869, CALSI_Maker00030948, CALSI_Maker00030373, CALSI_Maker00047971, CALSI_Maker00014285, CALSI_Maker00029064, CALSI_Maker00040143,
CALSI_Maker00024469, CALSI_Maker00016245, CALSI_Maker00002769, CALSI_Maker00006575, CALSI_Maker00031950, CALSI_Maker00016794, CALSI_Maker00007150, CALSI_Maker00051034, CALSI_Maker00030089, CALSI_Maker00016004, CALSI_Maker00036920, CALSI_Maker00008887, CALSI_Maker00050684, CALSI_Maker00028727, CALSI_Maker00019546, CALSI_Maker00045661, CALSI_Maker00032308, CALSI_Maker00037457, CALSI_Maker00005785, CALSI_Maker00036545, CALSI_Maker00018125, CALSI_Maker00018477, CALSI_Maker00032978, CALSI_Maker00003721, CALSI_Maker00032346,
CALSI_Maker00047471, CALSI_Maker00013175, CALSI_Maker00049433, CALSI_Maker00039751, CALSI_Maker00028783, CALSI_Maker00010219, CALSI_Maker00003705, CALSI_Maker00011359, CALSI_Maker00041825, CALSI_Maker00051175, CALSI_Maker00017329, CALSI_Maker00008933, CALSI_Maker00039425, CALSI_Maker00035752, CALSI_Maker00037280, CALSI_Maker00036098, CALSI_Maker00048686, CALSI_Maker00016507, CALSI_Maker00040049, CALSI_Maker00029944, CALSI_Maker00043703, CALSI_Maker00016690, CALSI_Maker00026734, CALSI_Maker00049117, CALSI_Maker00033166,
CALSI_Maker00049187, CALSI_Maker00031880, CALSI_Maker00039306, CALSI_Maker00026451, CALSI_Maker00001386, CALSI_Maker00002761, CALSI_Maker00004608, CALSI_Maker00024925, CALSI_Maker00026659, CALSI_Maker00005395, CALSI_Maker00025295, CALSI_Maker00034940, CALSI_Maker00033915, CALSI_Maker00039666, CALSI_Maker00037272, CALSI_Maker00018811, CALSI_Maker00034589, CALSI_Maker00038307, CALSI_Maker00013159, CALSI_Maker00029612, CALSI_Maker00005661, CALSI_Maker00047403, CALSI_Maker00014097, CALSI_Maker00048820, CALSI_Maker00015950,
CALSI_Maker00047666, CALSI_Maker00010765, CALSI_Maker00044404, CALSI_Maker00016116, CALSI_Maker00038345, CALSI_Maker00018181, CALSI_Maker00018195, CALSI_Maker00010243, CALSI_Maker00051136, CALSI_Maker00027636, CALSI_Maker00039097, CALSI_Maker00001133, CALSI_Maker00037184, CALSI_Maker00006394, CALSI_Maker00020445, CALSI_Maker00032347, CALSI_Maker00022617, CALSI_Maker00046246, CALSI_Maker00025726, CALSI_Maker00034237, CALSI_Maker00026159, CALSI_Maker00005506, CALSI_Maker00024086, CALSI_Maker00009365, CALSI_Maker00038870,
CALSI_Maker00002058, CALSI_Maker00022107, CALSI_Maker00012515, CALSI_Maker00019498, CALSI_Maker00036973, CALSI_Maker00042166, CALSI_Maker00024054, CALSI_Maker00008658, CALSI_Maker00004563, CALSI_Maker00040896, CALSI_Maker00009123, CALSI_Maker00036063, CALSI_Maker00020131, CALSI_Maker00043213, CALSI_Maker00005352, CALSI_Maker00035050, CALSI_Maker00014717, CALSI_Maker00016340, CALSI_Maker00039882, CALSI_Maker00043712, CALSI_Maker00031666, CALSI_Maker00006697, CALSI_Maker00016109, CALSI_Maker00037060, CALSI_Maker00025823,
CALSI_Maker00026236, CALSI_Maker00007813, CALSI_Maker00017662, CALSI_Maker00020041, CALSI_Maker00005713, CALSI_Maker00001778, CALSI_Maker00028008, CALSI_Maker00046726, CALSI_Maker00004419, CALSI_Maker00042238, CALSI_Maker00020237, CALSI_Maker00008734, CALSI_Maker00005930, CALSI_Maker00005508, CALSI_Maker00016118, CALSI_Maker00035786, CALSI_Maker00021194, CALSI_Maker00027801, CALSI_Maker00033282, CALSI_Maker00047739, CALSI_Maker00024025, CALSI_Maker00049655, CALSI_Maker00035097, CALSI_Maker00024373, CALSI_Maker00033872,
CALSI_Maker00051182, CALSI_Maker00041455, CALSI_Maker00031223, CALSI_Maker00030972, CALSI_Maker00030027, CALSI_Maker00031792, CALSI_Maker00036267, CALSI_Maker00045954, CALSI_Maker00047098, CALSI_Maker00035892, CALSI_Maker00017091, CALSI_Maker00027686, CALSI_Maker00015582, CALSI_Maker00045484, CALSI_Maker00005746, CALSI_Maker00014178, CALSI_Maker00037761, CALSI_Maker00048400, CALSI_Maker00010453, CALSI_Maker00011736, CALSI_Maker00021072, CALSI_Maker00012347, CALSI_Maker00019562, CALSI_Maker00027476, CALSI_Maker00051186,
CALSI_Maker00035740, CALSI_Maker00023474, CALSI_Maker00018334, CALSI_Maker00024780, CALSI_Maker00030243, CALSI_Maker00022211, CALSI_Maker00032190, CALSI_Maker00022448, CALSI_Maker00030255, CALSI_Maker00023758, CALSI_Maker00051049, CALSI_Maker00006849, CALSI_Maker00031963, CALSI_Maker00012970, CALSI_Maker00027390, CALSI_Maker00008289, CALSI_Maker00024199, CALSI_Maker00019509, CALSI_Maker00002289, CALSI_Maker00007511, CALSI_Maker00015413, CALSI_Maker00024748, CALSI_Maker00002380, CALSI_Maker00025280, CALSI_Maker00042631,
CALSI_Maker00004261, CALSI_Maker00047741, CALSI_Maker00031053, CALSI_Maker00040875, CALSI_Maker00015179, CALSI_Maker00013777, CALSI_Maker00002299, CALSI_Maker00041216, CALSI_Maker00006290, CALSI_Maker00035477, CALSI_Maker00048748, CALSI_Maker00007980, CALSI_Maker00037629, CALSI_Maker00023694, CALSI_Maker00021225, CALSI_Maker00031642, CALSI_Maker00049850, CALSI_Maker00021513, CALSI_Maker00037338, CALSI_Maker00000171, CALSI_Maker00043172, CALSI_Maker00037600, CALSI_Maker00030553, CALSI_Maker00034299, CALSI_Maker00016822,
CALSI_Maker00019257, CALSI_Maker00003824, CALSI_Maker00003453, CALSI_Maker00038532, CALSI_Maker00050382, CALSI_Maker00019365, CALSI_Maker00010408, CALSI_Maker00043127, CALSI_Maker00046531, CALSI_Maker00011550, CALSI_Maker00005239, CALSI_Maker00027457, CALSI_Maker00037593, CALSI_Maker00012284, CALSI_Maker00034047, CALSI_Maker00003238, CALSI_Maker00011288, CALSI_Maker00035723, CALSI_Maker00011094, CALSI_Maker00019565, CALSI_Maker00046605, CALSI_Maker00000981, CALSI_Maker00005580, CALSI_Maker00007157, CALSI_Maker00012772,
CALSI_Maker00000082, CALSI_Maker00019445, CALSI_Maker00045416, CALSI_Maker00020552, CALSI_Maker00016302, CALSI_Maker00030891, CALSI_Maker00028646, CALSI_Maker00003312, CALSI_Maker00013709, CALSI_Maker00003478, CALSI_Maker00019897, CALSI_Maker00031060, CALSI_Maker00024033, CALSI_Maker00042014, CALSI_Maker00009075, CALSI_Maker00027505, CALSI_Maker00047686, CALSI_Maker00041937, CALSI_Maker00005666, CALSI_Maker00015422, CALSI_Maker00038164, CALSI_Maker00023430, CALSI_Maker00004933, CALSI_Maker00047247, CALSI_Maker00025004,
CALSI_Maker00049161, CALSI_Maker00031728, CALSI_Maker00000180, CALSI_Maker00036851, CALSI_Maker00041739, CALSI_Maker00010880, CALSI_Maker00002219, CALSI_Maker00006069, CALSI_Maker00023775, CALSI_Maker00000900, CALSI_Maker00045508, CALSI_Maker00023639, CALSI_Maker00023726, CALSI_Maker00009813, CALSI_Maker00005070, CALSI_Maker00049189, CALSI_Maker00016113, CALSI_Maker00014471, CALSI_Maker00049228, CALSI_Maker00000518, CALSI_Maker00045884, CALSI_Maker00036004, CALSI_Maker00007165, CALSI_Maker00033392, CALSI_Maker00017666,
CALSI_Maker00006912, CALSI_Maker00029345, CALSI_Maker00036159, CALSI_Maker00013205, CALSI_Maker00016448, CALSI_Maker00006468, CALSI_Maker00049956, CALSI_Maker00004663, CALSI_Maker00011244, CALSI_Maker00005400, CALSI_Maker00045805, CALSI_Maker00011396, CALSI_Maker00027453, CALSI_Maker00038175, CALSI_Maker00036815, CALSI_Maker00030571, CALSI_Maker00004099, CALSI_Maker00046657, CALSI_Maker00022428, CALSI_Maker00010874, CALSI_Maker00019309, CALSI_Maker00027056, CALSI_Maker00036019, CALSI_Maker00016179, CALSI_Maker00040983,
CALSI_Maker00023142, CALSI_Maker00008423, CALSI_Maker00012169, CALSI_Maker00050613, CALSI_Maker00048056, CALSI_Maker00015491, CALSI_Maker00031623, CALSI_Maker00021889, CALSI_Maker00018751, CALSI_Maker00040129, CALSI_Maker00047355, CALSI_Maker00002621, CALSI_Maker00000442, CALSI_Maker00022870, CALSI_Maker00000875, CALSI_Maker00003855, CALSI_Maker00007786, CALSI_Maker00017397, CALSI_Maker00004066, CALSI_Maker00025795, CALSI_Maker00005711, CALSI_Maker00032663, CALSI_Maker00047158, CALSI_Maker00026518, CALSI_Maker00027000,
CALSI_Maker00007419, CALSI_Maker00051128, CALSI_Maker00042825, CALSI_Maker00020205, CALSI_Maker00044770, CALSI_Maker00029401, CALSI_Maker00042114, CALSI_Maker00030258, CALSI_Maker00047464, CALSI_Maker00045020, CALSI_Maker00022330, CALSI_Maker00012957, CALSI_Maker00002152, CALSI_Maker00047042, CALSI_Maker00023885, CALSI_Maker00002194, CALSI_Maker00045029, CALSI_Maker00045798, CALSI_Maker00025507, CALSI_Maker00003267, CALSI_Maker00037257, CALSI_Maker00039290, CALSI_Maker00017315, CALSI_Maker00035710, CALSI_Maker00033778,
CALSI_Maker00039581, CALSI_Maker00018576, CALSI_Maker00030962, CALSI_Maker00035978, CALSI_Maker00022135, CALSI_Maker00020608, CALSI_Maker00015145, CALSI_Maker00037752, CALSI_Maker00005097, CALSI_Maker00038904, CALSI_Maker00007115, CALSI_Maker00024782, CALSI_Maker00020843, CALSI_Maker00047505, CALSI_Maker00005325, CALSI_Maker00014842, CALSI_Maker00009514, CALSI_Maker00042067, CALSI_Maker00020746, CALSI_Maker00044311, CALSI_Maker00043412, CALSI_Maker00035001, CALSI_Maker00043206, CALSI_Maker00037838, CALSI_Maker00042125,
CALSI_Maker00005952, CALSI_Maker00007131, CALSI_Maker00009471, CALSI_Maker00012599, CALSI_Maker00006087, CALSI_Maker00023570, CALSI_Maker00001839, CALSI_Maker00014846, CALSI_Maker00009491, CALSI_Maker00048992, CALSI_Maker00045153, CALSI_Maker00007109, CALSI_Maker00035424, CALSI_Maker00005959, CALSI_Maker00019980, CALSI_Maker00045783, CALSI_Maker00037022, CALSI_Maker00003764, CALSI_Maker00041905, CALSI_Maker00050658, CALSI_Maker00014879, CALSI_Maker00043239, CALSI_Maker00041176, CALSI_Maker00000678, CALSI_Maker00036970,
CALSI_Maker00038098, CALSI_Maker00037826, CALSI_Maker00042322, CALSI_Maker00040534, CALSI_Maker00039595, CALSI_Maker00001460, CALSI_Maker00011085, CALSI_Maker00002348, CALSI_Maker00007762, CALSI_Maker00014650, CALSI_Maker00001913, CALSI_Maker00031808, CALSI_Maker00022424, CALSI_Maker00050013, CALSI_Maker00001651, CALSI_Maker00045351, CALSI_Maker00022098, CALSI_Maker00025321, CALSI_Maker00009019, CALSI_Maker00045290, CALSI_Maker00003076, CALSI_Maker00018485, CALSI_Maker00040455, CALSI_Maker00042636, CALSI_Maker00020006,
CALSI_Maker00011514, CALSI_Maker00023505, CALSI_Maker00005435, CALSI_Maker00021947, CALSI_Maker00027043, CALSI_Maker00007318, CALSI_Maker00032309, CALSI_Maker00009557, CALSI_Maker00049401, CALSI_Maker00019012, CALSI_Maker00002776, CALSI_Maker00022732, CALSI_Maker00014231, CALSI_Maker00038466, CALSI_Maker00040948, CALSI_Maker00012273, CALSI_Maker00037296, CALSI_Maker00034082, CALSI_Maker00029974, CALSI_Maker00014092, CALSI_Maker00040891, CALSI_Maker00009850, CALSI_Maker00049318, CALSI_Maker00018199, CALSI_Maker00040890,
CALSI_Maker00009540, CALSI_Maker00039055, CALSI_Maker00014008, CALSI_Maker00026897, CALSI_Maker00040278, CALSI_Maker00009433, CALSI_Maker00024244, CALSI_Maker00019378, CALSI_Maker00014353, CALSI_Maker00017128, CALSI_Maker00040438, CALSI_Maker00030045, CALSI_Maker00034276, CALSI_Maker00009268, CALSI_Maker00010649, CALSI_Maker00005061, CALSI_Maker00049889, CALSI_Maker00015431, CALSI_Maker00047779, CALSI_Maker00040519, CALSI_Maker00001067, CALSI_Maker00010981, CALSI_Maker00051101, CALSI_Maker00027666, CALSI_Maker00018237,
CALSI_Maker00034306, CALSI_Maker00000821, CALSI_Maker00038075, CALSI_Maker00010773, CALSI_Maker00020692, CALSI_Maker00033331, CALSI_Maker00024131, CALSI_Maker00040471, CALSI_Maker00019062, CALSI_Maker00034678, CALSI_Maker00051080, CALSI_Maker00046171, CALSI_Maker00034990, CALSI_Maker00033004, CALSI_Maker00033009, CALSI_Maker00048404, CALSI_Maker00003549, CALSI_Maker00007148, CALSI_Maker00014933, CALSI_Maker00037685, CALSI_Maker00009814, CALSI_Maker00019072, CALSI_Maker00022251, CALSI_Maker00031033, CALSI_Maker00030133,
CALSI_Maker00028973, CALSI_Maker00043593, CALSI_Maker00033711, CALSI_Maker00035966, CALSI_Maker00023063, CALSI_Maker00012513, CALSI_Maker00015484, CALSI_Maker00007651, CALSI_Maker00014528, CALSI_Maker00001359, CALSI_Maker00012733, CALSI_Maker00018750, CALSI_Maker00026849, CALSI_Maker00047091, CALSI_Maker00022051, CALSI_Maker00038180, CALSI_Maker00015685, CALSI_Maker00038152, CALSI_Maker00043555, CALSI_Maker00024346, CALSI_Maker00048911, CALSI_Maker00051024, CALSI_Maker00044875, CALSI_Maker00010004, CALSI_Maker00026118,
CALSI_Maker00022514, CALSI_Maker00050237

Protein modification > ADP-ribosylation (6):
CALSI_Maker00011980, CALSI_Maker00014734, CALSI_Maker00019289, CALSI_Maker00032876, CALSI_Maker00033465, CALSI_Maker00048765

Protein modification > tyrosine sulfation (1):
CALSI_Maker00016759

Protein modification > S-nitrosylation (2):
CALSI_Maker00025387 CALSI_Maker00044506

Protein modification > S-glutathionylation (22):
CALSI_Maker00041947, CALSI_Maker00031655, CALSI_Maker00036516, CALSI_Maker00010229, CALSI_Maker00036473, CALSI_Maker00040968, CALSI_Maker00036681, CALSI_Maker00025172, CALSI_Maker00002774, CALSI_Maker00026508, CALSI_Maker00020093, CALSI_Maker00024623, CALSI_Maker00028611, CALSI_Maker00024480, CALSI_Maker00027076, CALSI_Maker00024200, CALSI_Maker00021262, CALSI_Maker00040962, CALSI_Maker00035037, CALSI_Maker00041546, CALSI_Maker00016112, CALSI_Maker00018670

Protein modification > hydroxylation (15):
CALSI_Maker00001922, CALSI_Maker00001931, CALSI_Maker00002515, CALSI_Maker00002747, CALSI_Maker00007394, CALSI_Maker00019313, CALSI_Maker00023439, CALSI_Maker00023440, CALSI_Maker00025691, CALSI_Maker00035376, CALSI_Maker00043716, CALSI_Maker00043721, CALSI_Maker00044855, CALSI_Maker00049505, CALSI_Maker00050040
